Organism: Sphingobium cupriresistens LL01. Proteins placed by automatic annotation (unreviewed entries).

Sub-pathway: (S)-tetrahydrodipicolinate from L-aspartate
Step 1 of 4: aspartate kinase (EC 2.7.2.4). Genes: V473_03485 (A0A0J7Y1I9)
  L-aspartate + ATP = 4-phospho-L-aspartate + ADP [RHEA:23776]
Step 2 of 4: aspartate-semialdehyde dehydrogenase (EC 1.2.1.11). Genes: asd (V473_07500, A0A0J7Y270)
  L-aspartate 4-semialdehyde + phosphate + NADP(+) = 4-phospho-L-aspartate + NADPH + H(+) [RHEA:24284]
Step 3 of 4: 4-hydroxy-tetrahydrodipicolinate synthase (EC 4.3.3.7). Genes: dapA (V473_01225, A0A0J8AR73)
  L-aspartate 4-semialdehyde + pyruvate = (2S,4S)-4-hydroxy-2,3,4,5-tetrahydrodipicolinate + H2O + H(+) [RHEA:34171]
Step 4 of 4: 4-hydroxy-tetrahydrodipicolinate reductase (EC 1.17.1.8). Genes: dapB (V473_07285, A0A0J7Y209)
  (S)-2,3,4,5-tetrahydrodipicolinate + NADP(+) + H2O = (2S,4S)-4-hydroxy-2,3,4,5-tetrahydrodipicolinate + NADPH + H(+) [RHEA:35331]
  (S)-2,3,4,5-tetrahydrodipicolinate + NAD(+) + H2O = (2S,4S)-4-hydroxy-2,3,4,5-tetrahydrodipicolinate + NADH + H(+) [RHEA:35323]

Sub-pathway: LL-2,6-diaminopimelate from (S)-tetrahydrodipicolinate (succinylase route)
Step 1 of 3: 2,3,4,5-tetrahydropyridine-2,6-dicarboxylate N-succinyltransferase (EC 2.3.1.117). Genes: dapD (V473_15650, A0A0J7XS01)
  (S)-2,3,4,5-tetrahydrodipicolinate + succinyl-CoA + H2O = (S)-2-succinylamino-6-oxoheptanedioate + CoA [RHEA:17325]
Step 3 of 3: succinyl-diaminopimelate desuccinylase (EC 3.5.1.18). Genes: dapE (V473_02865, A0A0J8AS50)
  N-succinyl-(2S,6S)-2,6-diaminopimelate + H2O = (2S,6S)-2,6-diaminopimelate + succinate [RHEA:22608]

Sub-pathway: DL-2,6-diaminopimelate from LL-2,6-diaminopimelate
Step 1 of 1: diaminopimelate epimerase (EC 5.1.1.7). Genes: dapF (V473_03325, A0A0J7Y1F9)
  (2S,6S)-2,6-diaminopimelate = meso-2,6-diaminopimelate [RHEA:15393]

Sub-pathway: L-lysine from DL-2,6-diaminopimelate
Step 1 of 1: diaminopimelate decarboxylase (EC 4.1.1.20). Genes: lysA (V473_14405, A0A0J7XXF3)
  meso-2,6-diaminopimelate + H(+) = L-lysine + CO2 [RHEA:15101]

Pathway: L-lysine biosynthesis via DAP pathway (amino-acid biosynthesis) in Sphingobium cupriresistens LL01.
